AGORA2 Haemophilus sputorum HK 2154: Methane metabolism
Organism: Haemophilus sputorum HK 2154
4 reactions and 2 genes.
Reactions are grouped by the subsystem they have in other AGORA2 strains.

1. alpha,beta-Dihydroxyethyl-TPP:formaldehyde glycolaldehydetransferase
   alpha,beta-Dihydroxyethyl-ThDP + formaldehyde <-> glycerone + proton + Thiamine diphosphate  (cytoplasm)
   Genes: dxs

2. D-Xylulose-5-phosphate:formaldehyde glycolaldehydetransferase
   formaldehyde + D-xylulose 5-phosphate(2-) <-> glycerone + Glyceraldehyde 3-phosphate  (cytoplasm)
   Genes: dxs

3. formaldehyde dehydrogenase, EC 1.1.1, 1.1.1.284
   hydroxymethylglutathione + Nicotinamide adenine dinucleotide <-> S-formylglutathionate(1-) + proton + Nicotinamide adenine dinucleotide - reduced  (cytoplasm)
   Genes: HMPREF1128_RS09355

4. S-(hydroxymethyl)glutathione:NADP+ oxidoreductase, EC 1.1.1.284
   S-(hydroxymethyl)glutathione(1-) + Nicotinamide adenine dinucleotide phosphate <-> S-formylglutathionate(1-) + proton + Nicotinamide adenine dinucleotide phosphate - reduced  (cytoplasm)
   Genes: HMPREF1128_RS09355

Genes: dxs, HMPREF1128_RS09355